Organism: Agromyces fucosus. Proteins placed by automatic annotation (unreviewed entries).

Sub-pathway: L-valine from pyruvate
Step 1 of 4: acetolactate synthase (EC 2.2.1.6). Genes: ilvN (ESP57_03870, A0A4Q2JRJ0), ESP57_03875 (A0A4Q2JUV2)
  2 pyruvate + H(+) = (2S)-2-acetolactate + CO2 [RHEA:25249]
Step 2 of 4: ketol-acid reductoisomerase (NADP(+)) (EC 1.1.1.86); ketol-acid reductoisomerase [NAD(P)(+)] (EC 1.1.1.383). Genes: ilvC (ESP57_03865, A0A4Q2JUE2)
  (2R)-2,3-dihydroxy-3-methylbutanoate + NADP(+) = (2S)-2-acetolactate + NADPH + H(+) [RHEA:22068]
  (2R,3R)-2,3-dihydroxy-3-methylpentanoate + NADP(+) = (S)-2-ethyl-2-hydroxy-3-oxobutanoate + NADPH + H(+) [RHEA:13493]
Step 3 of 4: dihydroxy-acid dehydratase (EC 4.2.1.9). Genes: ilvD (ESP57_03880, A0A4Q2JW65)
  (2R)-2,3-dihydroxy-3-methylbutanoate = 3-methyl-2-oxobutanoate + H2O [RHEA:24809]
  (2R,3R)-2,3-dihydroxy-3-methylpentanoate = (S)-3-methyl-2-oxopentanoate + H2O [RHEA:27694]
Step 4 of 4: branched-chain-amino-acid transaminase (EC 2.6.1.42). Genes: ESP57_03810 (A0A4V1QT76)
  L-valine + 2-oxoglutarate = 3-methyl-2-oxobutanoate + L-glutamate [RHEA:24813]
  L-isoleucine + 2-oxoglutarate = (S)-3-methyl-2-oxopentanoate + L-glutamate [RHEA:24801]
  L-leucine + 2-oxoglutarate = 4-methyl-2-oxopentanoate + L-glutamate [RHEA:18321]

Pathway: L-valine biosynthesis (amino-acid biosynthesis) in Agromyces fucosus.
